Sulfur relay system - Kocuria rhizophila
KEGG pathway krh04122
Organism: Kocuria rhizophila (Prokaryotes > Bacteria > Actinomycetota > Kocuria)
Projected from a reference pathway through KEGG orthologs, so not all of it need apply to this organism.
Class: Genetic Information Processing > Folding, sorting and degradation

Ubiquitin and ubiquitin-like proteins (Ubls) are signalling messengers that control many cellular functions, such as cell proliferation, apoptosis, and DNA repair. It is suggested that Ub-protein modification evolved from prokaryotic sulfurtransfer systems. Molybdenum cofactor (Moco) and thiamin are sulfur-containing cofactors whose biosynthesis includes a key sulfur transfer step that uses unique sulfur carrier proteins, MoaD and ThiS. Ubiquitin, MoaD, and ThiS are all structurally related proteins whose C-termini are activated through adenylation by homologous E1-like enzymes. s2T biosynthesis may share similar chemistry with Moco and thiamin synthesis. In Saccharomyces cerevisiae, Urm1 and Uba4 function as part of a ubl protein conjugation system, though they have sequence homology to bacterial sulfur-transfer enzymes and the ability to function in sulfur transfer.

## Interactions and regulation (reference wiring, genes placed by orthology)
- Key: -> activation, -| inhibition, => induced expression, =| repressed expression, --- binding, -+- dissociation, ..> indirect effect, -/- lost interaction, ... state change.
- iscS -> KRH_14060 [TST]/KRH_21880 [TST]
- moaD --- moeB
- iscS -> moeB

## Genes
- iscS (KRH_00420): cysteine desulfurase [K04487; EC 2.8.1.7]
- iscS (KRH_08760): cysteine desulfurase [K04487; EC 2.8.1.7]
- KRH_14060: putative thiosulfate sulfurtransferase [K01011; EC 2.8.1.1, 2.8.1.2]
- KRH_21880: putative 3-mercaptopyruvate sulfurtransferase [K01011; EC 2.8.1.1, 2.8.1.2]
- KRH_08770: putative tRNA uridine-sulfurtransferase [K00566; EC 2.8.1.13]
- moaA (KRH_05900): molybdenum cofactor biosynthesis protein MoaA [K03639; EC 4.1.99.22]
- moaD (KRH_05890): putative molybdopterin synthase small subunit MoaD [K03636]
- moeB (KRH_04390): putative molybdopterin synthase sulfurylase MoeB [K21147; EC 2.7.7.80, 2.7.7.-, 2.8.1.11, 2.8.1.-]
- moaC (KRH_05920): molybdenum cofactor biosynthesis protein MoaC [K03637; EC 4.6.1.17]
- thiS (KRH_04410): putative thiamine biosynthesis protein ThiS [K03154]
